Organism: Solanum tuberosum
Source: MapMan bin assignment (Mercator4 v7, UniTato)

Genes assigned to this bin (5):
Soltu.DM.01G020170, Soltu.DM.01G040470, Soltu.DM.06G000080, Soltu.DM.08G010180, Soltu.DM.10G023900

MapMan bin: Protein translocation > nucleus > nucleocytoplasmic transport > cargo adaptor activities > cargo adaptor protein *(IMP-alpha)
Identifier: 23.5.2.2.1
Parent bin: Protein translocation > nucleus > nucleocytoplasmic transport > cargo adaptor activities
